MapMan bin: Protein modification > targeting peptide maturation > endomembrane system > gamma secretase complex > component APH1
Species: Allium sativum
Database: MapMan bin assignment (PLAZA 5.0)
Identifier: 18.11.1.5.4
Parent bin: Protein modification > targeting peptide maturation > endomembrane system > gamma secretase complex

Genes assigned to this bin (1):
- Asa4G03554
